One subsystem of EMBL GEMs Mesorhizobium ciceri biovar biserrulae WSM1271, a genome-scale metabolic model of Mesorhizobium ciceri biovar biserrulae WSM1271: 93 reactions and 5 genes.
The model file names no subsystems; reactions are grouped by the subsystem or pathway that their identifiers have in BiGG, VMH, KEGG or MetaCyc, so a group may be only a fragment of its pathway.

1. 23cAMP transport via diffusion (extracellular to periplasm)
   2',3'-Cyclic AMP [extracellular space] <-> 2',3'-Cyclic AMP [periplasm]

2. 23cCMP transport via diffusion (extracellular to periplasm)
   2',3'-Cyclic CMP [extracellular space] <-> 2',3'-Cyclic CMP [periplasm]

3. 23cGMP transport via diffusion (extracellular to periplasm)
   2',3'-Cyclic GMP [extracellular space] <-> 2',3'-Cyclic GMP [periplasm]

4. 23cUMP transport via diffusion (extracellular to periplasm)
   2',3'-Cyclic UMP [extracellular space] <-> 2',3'-Cyclic UMP [periplasm]

5. 3 hydroxyphenylacetic acid transport via diffusion extracellular to periplasm
   3 Hydroxyphenylacetic acid [extracellular space] <-> 3 Hydroxyphenylacetic acid [periplasm]
   Genes: YP_004139723.1

6. Acetate transport via diffusion (extracellular to periplasm)
   Acetate [extracellular space] <-> Acetate [periplasm]
   Genes: YP_004142741.1 or YP_004144628.1

7. Agmatine transport via diffusion (extracellular to periplasm)
   Agmatine [extracellular space] <-> Agmatine [periplasm]

8. Allantoin transport via diffusion (extracellular to periplasm)
   Allantoin [extracellular space] <-> Allantoin [periplasm]

9. GlcNAc-anhMurNAc transport via diffusion (extracellular to periplasm)
   N-Acetyl-D-glucosamine(anhydrous)N-Acetylmuramic acid [extracellular space] <-> N-Acetyl-D-glucosamine(anhydrous)N-Acetylmuramic acid [periplasm]

10. L-arginine transport via diffusion (extracellular to periplasm)
   L-Arginine [extracellular space] <-> L-Arginine [periplasm]

11. Arsenite transport via diffusion (extracellular to periplasm)
   Arsenite [extracellular space] <-> Arsenite [periplasm]

12. L-aspartate transport via diffusion (extracellular to periplasm)
   L-Aspartate [extracellular space] <-> L-Aspartate [periplasm]

13. Butanesulfonate transport via diffusion (extracellular to periplasm)
   Butanesulfonate [extracellular space] <-> Butanesulfonate [periplasm]
   Genes: YP_004142741.1 or YP_004144628.1

14. Butyrate transport via diffusion (extracellular to periplasm)
   Butyrate (n-C4:0) [extracellular space] <-> Butyrate (n-C4:0) [periplasm]
   Genes: YP_004142741.1 or YP_004144628.1

15. Calcium (Ca+2) transport via diffusion (extracellular to periplasm), EC 3.6.3.8
   Calcium [extracellular space] <-> Calcium [periplasm]
   Genes: YP_004142741.1 or YP_004144628.1

16. Cadmium (Cd+2) transport via diffusion (extracellular to periplasm)
   Cadmium [extracellular space] <-> Cadmium [periplasm]
   Genes: YP_004142741.1 or YP_004144628.1

17. Choline transport via diffusion (extracellular to periplasm)
   Choline [extracellular space] <-> Choline [periplasm]

18. Chloride (Cl-1) transport via diffusion (extracellular to periplasm)
   Chloride [extracellular space] <-> Chloride [periplasm]
   Genes: YP_004142741.1 or YP_004144628.1

19. CO2 transport via diffusion (extracellular to periplasm)
   CO2 [extracellular space] <-> CO2 [periplasm]
   Genes: YP_004142741.1 or YP_004144628.1

20. Cobalt (Co+2) transport via diffusion (extracellular to periplasm)
   Co2+ [extracellular space] <-> Co2+ [periplasm]
   Genes: YP_004142741.1 or YP_004144628.1

21. Copper (Cu+2) transport via diffusion (extracellular to periplasm)
   Cu2+ [extracellular space] <-> Cu2+ [periplasm]
   Genes: YP_004142741.1 or YP_004144628.1

22. Copper (Cu+1) transport via diffusion (extracellular to periplasm)
   Cu+ [extracellular space] <-> Cu+ [periplasm]
   Genes: YP_004142741.1 or YP_004144628.1

23. Cytidine transport via diffusion (extracellular to periplasm)
   Cytidine [extracellular space] <-> Cytidine [periplasm]

24. D-Alanine transport via diffusion (extracellular to periplasm)
   D-Alanine [extracellular space] <-> D-Alanine [periplasm]

25. D-arabinose transport via diffusion (extracellular to periplasm)
   D Arabinose [extracellular space] <-> D Arabinose [periplasm]
   Genes: YP_004139723.1

26. Decanoate transport via diffusion (extracellular to periplasm)
   Decanoate (n-C10:0) [extracellular space] <-> Decanoate (n-C10:0) [periplasm]

27. Ethanesulfonate transport via diffusion (extracellular to periplasm)
   Ethanesulfonate [extracellular space] <-> Ethanesulfonate [periplasm]
   Genes: YP_004142741.1 or YP_004144628.1

28. Ethanol transport via diffusion (extracellular to periplasm)
   Ethanol [extracellular space] <-> Ethanol [periplasm]
   Genes: YP_004142741.1 or YP_004144628.1

29. Iron (II) transport via diffusion (extracellular to periplasm)
   Fe2+ [extracellular space] <-> Fe2+ [periplasm]
   Genes: YP_004142741.1 or YP_004144628.1

30. Iron (III) transport via diffusion (extracellular to periplasm)
   Fe3+ [extracellular space] <-> Fe3+ [periplasm]
   Genes: YP_004142741.1 or YP_004144628.1

31. Formate transport via diffusion (extracellular to periplasm)
   Formate [extracellular space] <-> Formate [periplasm]
   Genes: YP_004142741.1 or YP_004144628.1

32. Fumarate transport via diffusion (extracellular to periplasm)
   Fumarate [extracellular space] <-> Fumarate [periplasm]

33. Glycero-3-phosphocholine transport via diffusion (extracellular to periplasm)
   Sn-Glycero-3-phosphocholine [extracellular space] <-> Sn-Glycero-3-phosphocholine [periplasm]

34. Glycero-3-phospho-1-inositol transport via diffusion (extracellular to periplasm)
   Sn-Glycero-3-phospho-1-inositol [extracellular space] <-> Sn-Glycero-3-phospho-1-inositol [periplasm]

35. Glycerophosphserine transport via diffusion (extracellular to periplasm)
   Glycerophosphoserine [extracellular space] <-> Glycerophosphoserine [periplasm]

36. Beta D-galactose transport via diffusion (extracellular to periplasm)
   Beta D-Galactose [extracellular space] <-> Beta D-Galactose [periplasm]

37. L-galactonate transport via diffusion (extracellular to periplasm)
   L-Galactonate [extracellular space] <-> L-Galactonate [periplasm]

38. D-galacturonate transport via diffusion (extracellular to periplasm)
   D-Galacturonate [extracellular space] <-> D-Galacturonate [periplasm]
   Genes: YP_004142741.1 or YP_004144628.1

39. Glucose transport via diffusion (extracellular to periplasm)
   D-Glucose [extracellular space] <-> D-Glucose [periplasm]

40. D-glucuronat transport via diffusion (extracellular to periplasm)
   D-Glucuronate [extracellular space] <-> D-Glucuronate [periplasm]
   Genes: YP_004142741.1 or YP_004144628.1

41. Glycine betaine transport via diffusion (extracellular to periplasm)
   Glycine betaine [extracellular space] <-> Glycine betaine [periplasm]

42. Glycerol-2-phosphate transport via diffusion (extracellular to periplasm)
   Glycerol 2-phosphate [extracellular space] <-> Glycerol 2-phosphate [periplasm]

43. Glycerol transport via diffusion (extracellular to periplasm)
   Glycerol [extracellular space] <-> Glycerol [periplasm]
   Genes: YP_004142741.1 or YP_004144628.1

44. Glycine transport via diffusion (extracellular to periplasm)
   Glycine [extracellular space] <-> Glycine [periplasm]

45. Guanosine transport via diffusion (extracellular to periplasm)
   Guanosine [extracellular space] <-> Guanosine [periplasm]

46. H2O transport via diffusion (extracellular to periplasm)
   H2O [extracellular space] <-> H2O [periplasm]
   Genes: YP_004134511.1 or YP_004140504.1 or YP_004142741.1 or YP_004144628.1 (can also be spontaneous)

47. Hydrogen transport via diffusion (extracellular to periplasm)
   H2 [extracellular space] <-> H2 [periplasm]
   Genes: YP_004142741.1 or YP_004144628.1

48. Mercury (Hg+2) transport via diffusion (extracellular to periplasm)
   Hg2+ [extracellular space] <-> Hg2+ [periplasm]

49. L-histidine transport via diffusion (extracellular to periplasm)
   L-Histidine [extracellular space] <-> L-Histidine [periplasm]

50. L-homoserine transport via diffusion (extracellular to periplasm)
   L-Homoserine [extracellular space] <-> L-Homoserine [periplasm]

51. Proton transport via diffusion (extracellular to periplasm)
   H+ [extracellular space] <-> H+ [periplasm]
   Genes: YP_004142741.1 or YP_004144628.1

52. Hypoxanthine transport via diffusion (extracellular to periplasm)
   Hypoxanthine [extracellular space] <-> Hypoxanthine [periplasm]
   Genes: YP_004142741.1 or YP_004144628.1

53. L-isoleucine transport via diffusion (extracellular to periplasm)
   L-Isoleucine [extracellular space] <-> L-Isoleucine [periplasm]
   Genes: YP_004142741.1 or YP_004144628.1

54. Isethionate transport via diffusion (extracellular to periplasm)
   Isethionic acid [extracellular space] <-> Isethionic acid [periplasm]
   Genes: YP_004142741.1 or YP_004144628.1

55. Potassium transport via diffusion (extracellular to periplasm)
   Potassium [extracellular space] <-> Potassium [periplasm]
   Genes: YP_004142741.1 or YP_004144628.1

56. L-leucine transport via diffusion (extracellular to periplasm)
   L-Leucine [extracellular space] <-> L-Leucine [periplasm]
   Genes: YP_004142741.1 or YP_004144628.1

57. L-lysine transport via diffusion (extracellular to periplasm)
   L-Lysine [extracellular space] <-> L-Lysine [periplasm]
   Genes: YP_004142741.1 or YP_004144628.1

58. D-Malate transport via diffusion (extracellular to periplasm)
   D-Malate [extracellular space] <-> D-Malate [periplasm]

59. Methanol transport via diffusion (extracellular to periplasm)
   Methanol [extracellular space] <-> Methanol [periplasm]
   Genes: YP_004142741.1 or YP_004144628.1

60. L-methionine transport via diffusion (extracellular to periplasm)
   L-Methionine [extracellular space] <-> L-Methionine [periplasm]

61. Magnesium (Mg+2) transport via diffusion (extracellular to periplasm)
   Magnesium [extracellular space] <-> Magnesium [periplasm]
   Genes: YP_004142741.1 or YP_004144628.1

62. Manganese (Mn+2) transport via diffusion (extracellular to periplasm)
   Mn2+ [extracellular space] <-> Mn2+ [periplasm]
   Genes: YP_004142741.1 or YP_004144628.1

63. Molybdate transport via diffusion (extracellular to periplasm)
   Molybdate [extracellular space] <-> Molybdate [periplasm]
   Genes: YP_004142741.1 or YP_004144628.1

64. Methanesulfonate transport via diffusion (extracellular to periplasm)
   Methanesulfonate [extracellular space] <-> Methanesulfonate [periplasm]
   Genes: YP_004142741.1 or YP_004144628.1

65. Sodium transport via diffusion (extracellular to periplasm)
   Sodium [extracellular space] <-> Sodium [periplasm]
   Genes: YP_004142741.1 or YP_004144628.1

66. Ammonia transport via diffusion (extracellular to periplasm)
   Ammonium [extracellular space] <-> Ammonium [periplasm]
   Genes: YP_004142741.1 or YP_004144628.1 (can also be spontaneous)

67. Nickel transport via diffusion (extracellular to periplasm)
   Nickel [extracellular space] <-> Nickel [periplasm]
   Genes: YP_004142741.1 or YP_004144628.1

68. Nitrite transport via diffusion (extracellular to periplasm)
   Nitrite [extracellular space] <-> Nitrite [periplasm]
   Genes: YP_004142741.1 or YP_004144628.1

69. Nitrate transport via diffusion (extracellular to periplasm)
   Nitrate [extracellular space] <-> Nitrate [periplasm]
   Genes: YP_004142741.1 or YP_004144628.1

70. Oxaloacetate transport via diffusion extracellular to periplasm, EC 5.3.2.2
   Oxaloacetate [extracellular space] <-> Oxaloacetate [periplasm]

71. Octanoate transport via diffusion (extracellular to periplasm)
   Octanoate (n-C8:0) [extracellular space] <-> Octanoate (n-C8:0) [periplasm]

72. Ornithine transport via diffusion (extracellular to periplasm)
   Ornithine [extracellular space] <-> Ornithine [periplasm]

73. Orotate transport via diffusion (extracellular to periplasm)
   Orotate [extracellular space] <-> Orotate [periplasm]

74. Phosphate transport via diffusion (extracellular to periplasm)
   Phosphate [extracellular space] <-> Phosphate [periplasm]
   Genes: YP_004142741.1 or YP_004144628.1

75. Propionate transport via diffusion
   Propionate (n-C3:0) [extracellular space] <-> Propionate (n-C3:0) [periplasm]
   Genes: YP_004142741.1 or YP_004144628.1

76. L-Prolinylglycine transport via diffusion (extracellular to periplasm)
   L-Prolinylglycine [extracellular space] <-> L-Prolinylglycine [periplasm]

77. Putrescine transport via diffusion (extracellular to periplasm)
   Putrescine [extracellular space] <-> Putrescine [periplasm]

78. Pyruvate transport via diffusion (extracellular to periplasm)
   Pyruvate [extracellular space] <-> Pyruvate [periplasm]
   Genes: YP_004142741.1 or YP_004144628.1

79. Ribose transport via diffusion (extracellular to periplasm)
   D-Ribose [extracellular space] <-> D-Ribose [periplasm]

80. L-serine transport via diffusion (extracellular to periplasm)
   L-Serine [extracellular space] <-> L-Serine [periplasm]

81. Sulfite transport via diffusion (extracellular to periplasm)
   Sulfite [extracellular space] <-> Sulfite [periplasm]
   Genes: YP_004142741.1 or YP_004144628.1

82. Sulfate transport via diffusion (extracellular to periplasm)
   Sulfate [extracellular space] <-> Sulfate [periplasm]
   Genes: YP_004142741.1 or YP_004144628.1

83. Spermidine transport via diffusion (extracellular to periplasm)
   Spermidine [extracellular space] <-> Spermidine [periplasm]

84. Sucrose transport transport via diffusion (extracellular to periplasm)
   Sucrose [extracellular space] <-> Sucrose [periplasm]

85. Sulfoaceate transport via diffusion (extracellular to periplasm)
   Sulfoacetate [extracellular space] <-> Sulfoacetate [periplasm]
   Genes: YP_004142741.1 or YP_004144628.1

86. Tartrate transport via diffusion (extracellular to periplasm)
   L-tartrate [extracellular space] <-> L-tartrate [periplasm]

87. Taurine transport via diffusion (extracellular to periplasm)
   Taurine [extracellular space] <-> Taurine [periplasm]
   Genes: YP_004142741.1 or YP_004144628.1

88. Thiosulfate transport via diffusion (extracellular to periplasm)
   Thiosulfate [extracellular space] <-> Thiosulfate [periplasm]
   Genes: YP_004142741.1 or YP_004144628.1

89. Urea transport via diffusion (extracellular to periplasm)
   Urea [extracellular space] <-> Urea [periplasm]

90. L-valine transport via diffusion (extracellular to periplasm)
   L-Valine [extracellular space] <-> L-Valine [periplasm]
   Genes: YP_004142741.1 or YP_004144628.1

91. D-xylose transport via diffusion (extracellular to periplasm)
   D-Xylose [extracellular space] <-> D-Xylose [periplasm]

92. L-xylulose transport via diffusion (extracellular to periplasm)
   L-Xylulose [extracellular space] <-> L-Xylulose [periplasm]

93. Zinc (Zn+2) transport via diffusion (extracellular to periplasm)
   Zinc [extracellular space] <-> Zinc [periplasm]
   Genes: YP_004142741.1 or YP_004144628.1

Subsystem: Transport, Outer Membrane Porin